Clusters of the STRING functional association network
Organism: Bacillus halotolerans
Each line gives the genes, then the name.

AU385_18385, AU385_18390, AU385_18395, AU385_18430, AU385_18435, AU385_18445, AU385_18455, AU385_18460, AU385_18465, AU385_20185, AU385_20190, AU385_20200 -> Bacterial extracellular solute-binding protein, and Binding-protein-dependent transport system inner membrane component
AU385_18430, AU385_18435, AU385_18445, AU385_18455, AU385_18460, AU385_18465 -> Mixed, incl. Protein of unknown function, DUF624, and Bacterial extracellular solute-binding protein
AU385_18385, AU385_18390, AU385_18395, AU385_20185, AU385_20190, AU385_20200 -> Bacterial extracellular solute-binding protein, and Binding-protein-dependent transport system inner membrane component
AU385_06205, AU385_06710, AU385_11260, AU385_12530, AU385_18405, AU385_19395, AU385_20120 -> Mixed, incl. Galactosidase activity, and Cellulose binding
AU385_20205, AU385_20210, AU385_20215, AU385_20220, AU385_20225 -> Mixed, incl. Glycosyl Hydrolase Family 88, and Protein of unknown function, DUF624
AU385_14455, araA, araB, araD, AU385_14480, egsA, AU385_14490, AU385_14495, AU385_14500, AU385_14505, AU385_14510, AU385_14515, AU385_14520, AU385_14525, AU385_14625, AU385_18380 -> Mixed, incl. Arabinose metabolic process, and Haloacid dehalogenase-like hydrolase
araA, araB, araD, AU385_14480, egsA, AU385_14490, AU385_14495, AU385_14500, AU385_14505, AU385_14625, AU385_18380 -> Mixed, incl. Arabinose metabolic process, and Haloacid dehalogenase-like hydrolase
araA, araB, araD, AU385_14480, egsA -> Arabinose catabolic process, and Haloacid dehalogenase-like hydrolase
atpB, atpE, atpF, atpH, atpA, atpG, atpD, atpC -> ATP synthesis
AU385_02735, AU385_03700, AU385_05265, AU385_05270, rbsC, rbsA, rbsD, rbsK, AU385_05295, AU385_05945, AU385_05950, AU385_05955, AU385_05960, AU385_05965, AU385_05970, AU385_05975, AU385_05980, AU385_05985, AU385_06185, AU385_06190, AU385_06195, AU385_06200, AU385_06265, AU385_07005, AU385_07010, AU385_07015, AU385_07020, AU385_07025, AU385_07030, AU385_07035, AU385_09745, AU385_20125, AU385_20130, AU385_20135, AU385_20140 -> Mixed, incl. Polysaccharide transport, and Periplasmic binding protein-like domain
AU385_03700, AU385_05945, AU385_05950, AU385_05955, AU385_05960, AU385_05965, AU385_05970, AU385_05975, AU385_05980, AU385_05985, AU385_06190, AU385_06195, AU385_06200, AU385_07005, AU385_07010, AU385_07015, AU385_07020, AU385_07025, AU385_07035, AU385_20125, AU385_20130, AU385_20135 -> Mixed, incl. Polysaccharide transport, and Alpha-amylase domain
AU385_03700, AU385_06190, AU385_06195, AU385_06200, AU385_07005, AU385_07010, AU385_07015, AU385_07020, AU385_07025, AU385_07035, AU385_20125, AU385_20130, AU385_20135 -> Polysaccharide transport, and TOBE domain
AU385_07010, AU385_07015, AU385_07020, AU385_07035, AU385_20125, AU385_20130, AU385_20135 -> Mixed, incl. Polysaccharide transport, and TOBE domain
AU385_05950, AU385_05955, AU385_05960, AU385_05965, AU385_05970 -> Maltose transport, and Protein of unknown function (DUF1189)
AU385_02735, AU385_05265, AU385_05270, rbsC, rbsA, rbsD, rbsK, AU385_05295, AU385_06185, AU385_06265, AU385_07030, AU385_09745, AU385_20140 -> Mixed, incl. Periplasmic binding protein-like domain, and D-ribose metabolic process
AU385_05270, rbsC, rbsA, rbsD, rbsK -> D-ribose metabolic process, and Periplasmic binding protein domain
AU385_02735, AU385_06185, AU385_06265, AU385_07030, AU385_09745, AU385_20140 -> Periplasmic binding protein-like domain, and Periplasmic binding protein domain
AU385_03210, AU385_03215, AU385_03220, AU385_03225, AU385_03230, AU385_03235, iolB, iolC, iolD, iolE, AU385_03265, iolG, AU385_03275, AU385_03280, fba, AU385_06530, AU385_07715, AU385_11360, AU385_11510, AU385_11515, AU385_11520, AU385_11525, AU385_11530, AU385_11535, AU385_13090, AU385_13865, iolG-2 -> Mixed, incl. Inositol phosphate metabolism, and Biosynthesis of various secondary metabolites - part 2
iolB, iolC, iolD, iolE, AU385_03265, iolG, AU385_03275, AU385_03280, fba, AU385_06530, AU385_07715, AU385_11360, AU385_11510, AU385_11515, AU385_11520, AU385_11525, AU385_11530, AU385_11535, AU385_13090, AU385_13865, iolG-2 -> Inositol phosphate metabolism, and Biosynthesis of various secondary metabolites - part 2
iolB, iolC, iolD, iolE, AU385_03265, iolG, AU385_03275, AU385_03280, fba, AU385_06530, AU385_07715, AU385_11360, iolG-2 -> Inositol phosphate metabolism, and Fructose-bisphosphate aldolase class-II
iolB, iolC, iolD, iolE, iolG, AU385_03275, AU385_03280 -> Inositol catabolic process, and Xylose isomerase-like TIM barrel
AU385_11510, AU385_11515, AU385_11520, AU385_11525, AU385_11530 -> Biosynthesis of various secondary metabolites - part 2, and Periplasmic binding protein-like domain
AU385_03210, AU385_03215, AU385_03220, AU385_03225, AU385_03230, AU385_03235 -> Mixed, incl. DeoR C terminal sensor domain, and Aldo/keto reductase family
AU385_10495, uxaB, AU385_10505, AU385_10510, AU385_10515, uxuA, AU385_10525, AU385_10530, AU385_10535, uxaC, AU385_10550, AU385_10555, AU385_10560, AU385_10565, AU385_10570, AU385_17345, kduI, AU385_17355, AU385_17360, AU385_17365, kdgT, AU385_17375, xpt, AU385_17385, AU385_17390, AU385_17395, AU385_17400, AU385_17405 -> Mixed, incl. Uronic acid metabolic process, and Pectin metabolic process
AU385_10495, uxaB, AU385_10505, AU385_10510, AU385_10515, uxuA, AU385_10525, AU385_10530, AU385_10535, uxaC, AU385_17345, kduI, AU385_17355, AU385_17360, AU385_17365, kdgT, AU385_17375, xpt, AU385_17385, AU385_17390, AU385_17395, AU385_17400, AU385_17405 -> Mixed, incl. Uronic acid metabolic process, and Pectin metabolic process
AU385_10495, uxaB, AU385_10505, AU385_10510, AU385_10515, uxuA, AU385_10525, AU385_10530, AU385_10535, uxaC, AU385_17345, kduI, AU385_17355, AU385_17360, AU385_17365, kdgT -> Mixed, incl. Uronic acid metabolic process, and Pectin metabolic process
AU385_10495, uxaB, uxuA, uxaC, AU385_17345, kduI -> Uronic acid metabolic process, and Pectin metabolic process
AU385_10510, AU385_10515, AU385_10525, AU385_10530, AU385_10535 -> Aldehyde catabolic process, and Major Facilitator Superfamily
AU385_17375, xpt, AU385_17385, AU385_17390, AU385_17395 -> Mixed, incl. Metallocarboxypeptidase activity, and carboxyl-O-methyltransferase activity
AU385_10550, AU385_10555, AU385_10560, AU385_10565, AU385_10570 -> Mixed, incl. Cupin, and Protein of unknown function (DUF1641)
cshA, dbpA, spoVK, pnp, AU385_08675, map -> Mixed, incl. RNA helicase activity, and 3 exoribonuclease family, domain 1
pcp, AU385_02525, AU385_02530, murQ, AU385_02540, AU385_02550, AU385_02555, AU385_02560, AU385_07195, AU385_19285, AU385_19290 -> Mixed, incl. SIS domain, and Peptidoglycan turnover
murQ, AU385_02540, AU385_02550, AU385_02555, AU385_02560 -> SIS domain, and Peptidoglycan turnover
AU385_01605, AU385_01630, AU385_01635, hxlA, hxlB, AU385_03600, AU385_07280, AU385_11505 -> Mixed, incl. Formaldehyde assimilation, and Protein repair
AU385_01185, AU385_01190, AU385_01875, AU385_01880, AU385_01885, AU385_01890, AU385_01995, AU385_02355, AU385_06020, AU385_06635, AU385_07620, AU385_07625, AU385_07630, AU385_07635, AU385_07640, AU385_07645, AU385_07650, AU385_07660, AU385_07985, AU385_10245, AU385_12045, AU385_12050, AU385_12055, AU385_13700, AU385_20005 -> Mixed, incl. Amino acid permease, and Amylase activity
AU385_01185, AU385_01190, AU385_01875, AU385_01880, AU385_01885, AU385_01890, AU385_01995, AU385_02355, AU385_06020, AU385_06635, AU385_07645, AU385_07985, AU385_10245, AU385_12045, AU385_12050, AU385_12055, AU385_13700 -> Mixed, incl. Amino acid permease, and Amylase activity
AU385_01995, AU385_02355, AU385_06020, AU385_06635, AU385_07645, AU385_07985, AU385_10245, AU385_12045, AU385_12050, AU385_12055, AU385_13700 -> Amino acid permease, and Alpha-amylase domain
AU385_01995, AU385_02355, AU385_06635, AU385_07645, AU385_07985 -> Alpha-amylase domain, and Amino acid permease
AU385_07620, AU385_07625, AU385_07630, AU385_07635, AU385_07640 -> Mixed, incl. Ion channel, and Transporter associated domain
AU385_00050, AU385_04835, AU385_07150, yutH, AU385_07385, AU385_08455, AU385_09215, AU385_09220, AU385_09305, AU385_09990, AU385_09995, AU385_10000, AU385_10870, AU385_10880, AU385_11075, AU385_11105, AU385_11430, AU385_11435, AU385_11440, AU385_11445, AU385_11450, AU385_11455, AU385_11800, AU385_11820, AU385_12105, AU385_14010, AU385_14090, AU385_14240, AU385_14245, AU385_14690, AU385_14770, AU385_14835, ysxE, AU385_14905, AU385_14910, AU385_15055, AU385_15585, AU385_15850, AU385_15865, AU385_15885, AU385_15950, AU385_15955, AU385_16180, AU385_16990, AU385_16995, AU385_17000, AU385_18670, AU385_18675, spoIIE, AU385_18890, AU385_20285, AU385_20305 -> Mixed, incl. Sporulation resulting in formation of a cellular spore, and Glycolipid metabolic process
